A KEGG organism pathway
Organism: Chlamydia caviae (Prokaryotes > Bacteria > Chlamydiota > Chlamydia)
Projected from a reference pathway through KEGG orthologs, so not all of it need apply to this organism.

Reaction sequence 1:
Step 1: Glycerone phosphate <=> D-Glyceraldehyde 3-phosphate. D-Glyceraldehyde 3-phosphate <=> Glycerone phosphate (R01015, EC 5.3.1.1). Catalysed by triosephosphate isomerase (TIM): tpiA (CCA_00308).
Step 2: D-Glyceraldehyde 3-phosphate <=> 3-Phospho-D-glyceroyl phosphate. D-Glyceraldehyde 3-phosphate + Orthophosphate + NAD+ <=> 3-Phospho-D-glyceroyl phosphate + NADH + H+ (R01061, EC 1.2.1.12). Catalysed by glyceraldehyde 3-phosphate dehydrogenase (phosphorylating): gap (CCA_00116).
Step 3: 3-Phospho-D-glyceroyl phosphate <=> 3-Phospho-D-glycerate. ATP + 3-Phospho-D-glycerate <=> ADP + 3-Phospho-D-glyceroyl phosphate (R01512, EC 2.7.2.3). Catalysed by phosphoglycerate kinase: pgk (CCA_00061).
Step 4: 3-Phospho-D-glycerate <=> 2-Phospho-D-glycerate. 2-Phospho-D-glycerate <=> 3-Phospho-D-glycerate (R01518, EC 5.4.2.11). Catalysed by 2,3-bisphosphoglycerate-dependent phosphoglycerate mutase: gpmA (CCA_00904).
Step 5: 2-Phospho-D-glycerate <=> Phosphoenolpyruvate. 2-Phospho-D-glycerate <=> Phosphoenolpyruvate + H2O (R00658, EC 4.2.1.11). Catalysed by enolase 1/2/3: eno (CCA_00963).
Step 6: Phosphoenolpyruvate => Pyruvate. ATP + Pyruvate <=> ADP + Phosphoenolpyruvate (R00200, EC 2.7.1.40). Catalysed by pyruvate kinase: pyk (CCA_00675).

Reaction sequence 2:
Step 1: Pyruvate + Thiamin diphosphate => 2-(alpha-Hydroxyethyl)thiamine diphosphate. Pyruvate + Thiamin diphosphate <=> 2-(alpha-Hydroxyethyl)thiamine diphosphate + CO2 (R00014, EC 1.2.4.1). Catalysed by pyruvate dehydrogenase E1 component subunit alpha: pdhA (CCA_00478); pyruvate dehydrogenase E1 component subunit beta: pdhB (CCA_00477).
Step 2: 2-(alpha-Hydroxyethyl)thiamine diphosphate + Enzyme N6-(lipoyl)lysine <=> [Dihydrolipoyllysine-residue acetyltransferase] S-acetyldihydrolipoyllysine + Thiamin diphosphate (R03270, EC 1.2.4.1). Catalysed by pyruvate dehydrogenase E1 component subunit alpha: pdhA; pyruvate dehydrogenase E1 component subunit beta: pdhB.
Step 3: [Dihydrolipoyllysine-residue acetyltransferase] S-acetyldihydrolipoyllysine <=> Acetyl-CoA + Enzyme N6-(dihydrolipoyl)lysine. Acetyl-CoA + Enzyme N6-(dihydrolipoyl)lysine <=> CoA + [Dihydrolipoyllysine-residue acetyltransferase] S-acetyldihydrolipoyllysine (R02569, EC 2.3.1.12). Catalysed by pyruvate dehydrogenase E2 component (dihydrolipoyllysine-residue acetyltransferase): pdhC (CCA_00476).
  Alternative to steps 1-3: Pyruvate => Acetyl-CoA. Pyruvate + CoA + NAD+ <=> Acetyl-CoA + CO2 + NADH + H+ (R00209, EC 1.2.1.104). Catalysed by pyruvate dehydrogenase E1 component subunit alpha: pdhA; pyruvate dehydrogenase E1 component subunit beta: pdhB; dihydrolipoyl dehydrogenase: CCA_00933; pyruvate dehydrogenase E2 component (dihydrolipoyllysine-residue acetyltransferase): pdhC.
Step 4: Enzyme N6-(dihydrolipoyl)lysine <=> Enzyme N6-(lipoyl)lysine. Enzyme N6-(dihydrolipoyl)lysine + NAD+ <=> Enzyme N6-(lipoyl)lysine + NADH + H+ (R07618, EC 1.8.1.4). Catalysed by dihydrolipoyl dehydrogenase: CCA_00933.

Reaction sequence 3 (genes listed for only part of it):
Step 1: alpha-D-Glucose => alpha-D-Glucose 6-phosphate. Reaction R01786 or R02189 or R09085. No gene is listed for this step.
Step 2: alpha-D-Glucose 6-phosphate <=> D-Fructose 6-phosphate (R13199, EC 5.3.1.9). Catalysed by glucose-6-phosphate isomerase: pgi (CCA_00736).
Step 3: D-Fructose 6-phosphate => D-Fructose 1,6-bisphosphate. ATP + D-Fructose 6-phosphate <=> ADP + D-Fructose 1,6-bisphosphate (R00756, EC 2.7.1.11). Catalysed by 6-phosphofructokinase 1: CCA_00608.
Step 4: D-Fructose 1,6-bisphosphate <=> Glycerone phosphate + D-Glyceraldehyde 3-phosphate (R01068, EC 4.1.2.13). Catalysed by fructose-bisphosphate aldolase, class I: fbaB (CCA_00499).
Step 5: Glycerone phosphate <=> D-Glyceraldehyde 3-phosphate. Reaction R01015 (tpiA), as in step 1 of reaction sequence 1.
Step 6: D-Glyceraldehyde 3-phosphate <=> 3-Phospho-D-glyceroyl phosphate. Reaction R01061 (gap), as in step 2 of reaction sequence 1.
Step 7: 3-Phospho-D-glyceroyl phosphate <=> 3-Phospho-D-glycerate. Reaction R01512 (pgk), as in step 3 of reaction sequence 1.
Step 8: 3-Phospho-D-glycerate <=> 2-Phospho-D-glycerate. Reaction R01518 (gpmA), as in step 4 of reaction sequence 1.
Step 9: 2-Phospho-D-glycerate <=> Phosphoenolpyruvate. Reaction R00658 (eno), as in step 5 of reaction sequence 1.
Step 10: Phosphoenolpyruvate => Pyruvate. Reaction R00200 (pyk), as in step 6 of reaction sequence 1.

Reaction sequence 4 (genes listed for only part of it):
Step 1: Oxaloacetate => Phosphoenolpyruvate. GTP + Oxaloacetate <=> GDP + Phosphoenolpyruvate + CO2 (R00431, EC 4.1.1.32). Catalysed by phosphoenolpyruvate carboxykinase (GTP): pckA (CCA_00916). Alternatively: ITP + Oxaloacetate <=> IDP + Phosphoenolpyruvate + CO2 (R00726, EC 4.1.1.32). Catalysed by phosphoenolpyruvate carboxykinase (GTP): pckA.
Step 2: Phosphoenolpyruvate <=> 2-Phospho-D-glycerate. Reaction R00658 (eno), as in step 5 of reaction sequence 1.
Step 3: 2-Phospho-D-glycerate <=> 3-Phospho-D-glycerate. Reaction R01518 (gpmA), as in step 4 of reaction sequence 1.
Step 4: 3-Phospho-D-glycerate <=> 3-Phospho-D-glyceroyl phosphate. Reaction R01512 (pgk), as in step 3 of reaction sequence 1.
Step 5: 3-Phospho-D-glyceroyl phosphate <=> D-Glyceraldehyde 3-phosphate. Reaction R01061 (gap), as in step 2 of reaction sequence 1.
Step 6: D-Glyceraldehyde 3-phosphate <=> Glycerone phosphate. Reaction R01015 (tpiA), as in step 1 of reaction sequence 1.
Step 7: Glycerone phosphate + D-Glyceraldehyde 3-phosphate <=> D-Fructose 1,6-bisphosphate. Reaction R01068 (fbaB), as in step 4 of reaction sequence 3.
Step 8: D-Fructose 1,6-bisphosphate => D-Fructose 6-phosphate. Reaction R00762. No gene is listed for this step.

Further reactions:
  alpha-D-Glucose 6-phosphate <=> beta-D-Glucose 6-phosphate (R02739, EC 5.3.1.9). Catalysed by glucose-6-phosphate isomerase: pgi.
  alpha-D-Glucose 6-phosphate <=> beta-D-Fructose 6-phosphate (R02740, EC 5.3.1.9). Catalysed by glucose-6-phosphate isomerase: pgi.
  D-Fructose 6-phosphate <=> D-Fructose 1,6-bisphosphate. Diphosphate + D-Fructose 6-phosphate <=> Orthophosphate + D-Fructose 1,6-bisphosphate (R00764, EC 2.7.1.90). Catalysed by diphosphate-dependent phosphofructokinase: CCA_00610.

Name of this pathway: Glycolysis / Gluconeogenesis - Chlamydia caviae
KEGG pathway cca00010
Class: Metabolism > Carbohydrate metabolism

Glycolysis is the process of converting glucose into pyruvate and generating small amounts of ATP (energy) and NADH (reducing power). It is a central pathway that produces important precursor metabolites: six-carbon compounds of glucose-6P and fructose-6P and three-carbon compounds of glycerone-P, glyceraldehyde-3P, glycerate-3P, phosphoenolpyruvate, and pyruvate. Acetyl-CoA, another important precursor metabolite, is produced by oxidative decarboxylation of pyruvate. When the enzyme genes of this pathway are examined in completely sequenced genomes, the reaction steps of three-carbon compounds from glycerone-P to pyruvate form a conserved core module, which is found in almost all organisms and which sometimes contains operon structures in bacterial genomes. Gluconeogenesis is a synthesis pathway of glucose from noncarbohydrate precursors. It is essentially a reversal of glycolysis with minor variations of alternative paths.

Modules complete in this genome:
  Glycolysis, core module involving three-carbon compounds (M00002)
  Pyruvate oxidation, pyruvate => acetyl-CoA (M00307)
